Organism: Miscanthus sinensis
Source: MapMan bin assignment (PLAZA 5.0)

Pyruvate transaminase (3):
Misin07G136900, Misin11G210200, Misin12G206200

Succinate formation (2):
Misin07G056700 Misin08G059200

Formation (4):
Misin06G169200, Misin08G169000, Misin05G170300, Misin07G366200

MapMan bin: Amino acid metabolism > degradation > gamma-aminobutyrate (GABA)
Identifier: 4.2.2
Parent bin: Amino acid metabolism > degradation
Child terms with annotated genes: Amino acid metabolism > degradation > gamma-aminobutyrate (GABA) > gamma-aminobutyric acid pyruvate transaminase (3); Amino acid metabolism > degradation > gamma-aminobutyrate (GABA) > succinate formation (2); Amino acid metabolism > degradation > gamma-aminobutyrate (GABA) > gamma-hydroxybutyrate formation (4)
